One subsystem of EMBL GEMs Anaerosphaera aminiphila DSM 21120, a genome-scale metabolic model of Anaerosphaera aminiphila DSM 21120: 13 reactions and 13 genes.
The model file names no subsystems; reactions are grouped by the subsystem or pathway that their identifiers have in BiGG, VMH, KEGG or MetaCyc, so a group may be only a fragment of its pathway.

1. Aspartate kinase, EC 2.7.2.4
   L-Aspartate + ATP <-> 4-Phospho-L-aspartate + ADP  (cytosol)
   Genes: WP_073183240.1 or WP_073185155.1

2. Aspartate-semialdehyde dehydrogenase, EC 1.2.1.11
   L-Aspartate 4-semialdehyde + NADP+ + Phosphate <-> 4-Phospho-L-aspartate + H+ + NADPH  (cytosol)
   Genes: WP_073183711.1

3. Homoserine dehydrogenase (NADPH), EC 1.1.1.3
   L-Homoserine + NADP+ <-> L-Aspartate 4-semialdehyde + H+ + NADPH  (cytosol)
   Genes: WP_073183703.1

4. Dihydrodipicolinate synthase
   L-Aspartate 4-semialdehyde + Pyruvate -> 2,3-Dihydrodipicolinate + H+ + 2 H2O  (cytosol)
   Genes: WP_073183238.1

5. Dihydrodipicolinate reductase (NADPH), EC 1.3.1.26
   2,3-Dihydrodipicolinate + H+ + NADPH -> NADP+ + 2,3,4,5-Tetrahydrodipicolinate  (cytosol)
   Genes: WP_073183417.1

6. Tetrahydrodipicolinate succinylase, EC 2.3.1.117
   H2O + Succinyl-CoA + 2,3,4,5-Tetrahydrodipicolinate -> CoA + N-Succinyl-2-L-amino-6-oxoheptanedioate  (cytosol)

7. Succinyldiaminopimelate transaminase, EC 2.6.1.17
   2-Oxoglutarate + N-Succinyl-LL-2,6-diaminoheptanedioate <-> L-Glutamate + N-Succinyl-2-L-amino-6-oxoheptanedioate  (cytosol)
   Genes: WP_073183262.1

8. Homoserine kinase, EC 2.7.1.39
   ATP + L-Homoserine -> ADP + H+ + O-Phospho-L-homoserine  (cytosol)
   Genes: WP_083529072.1

9. Threonine synthase, EC 4.2.3.1
   H2O + O-Phospho-L-homoserine -> Phosphate + L-Threonine  (cytosol)
   Genes: WP_073184245.1

10. Succinyl-diaminopimelate desuccinylase, EC 3.5.1.18
   H2O + N-Succinyl-LL-2,6-diaminoheptanedioate -> LL-2,6-Diaminoheptanedioate + Succinate  (cytosol)
   Genes: WP_073183854.1

11. Diaminopimelate epimerase, EC 5.1.1.7
   LL-2,6-Diaminoheptanedioate <-> Meso-2,6-Diaminoheptanedioate  (cytosol)
   Genes: WP_073185026.1

12. Diaminopimelate decarboxylase, EC 4.1.1.20
   Meso-2,6-Diaminoheptanedioate + H+ -> CO2 + L-Lysine  (cytosol)
   Genes: WP_073185027.1

13. Lysine decarboxylase, EC 4.1.1.18
   H+ + L-Lysine -> 1,5-Diaminopentane + CO2  (cytosol)
   Genes: WP_073184403.1

Genes: WP_073183711.1, WP_073183240.1, WP_073185155.1, WP_073185027.1, WP_073185026.1, WP_073183417.1, WP_073183238.1, WP_073183703.1, WP_083529072.1, WP_073184403.1, WP_073183854.1, WP_073183262.1, WP_073184245.1

Subsystem: Threonine and Lysine Metabolism